# Cell cycle organisation > mitosis and meiosis > meiotic recombination > meiotic crossover > class II interference-insensitive crossover pathway > MUS81-independent pathway

Organism: Brassica napus
Source: MapMan bin assignment (PLAZA 5.0)

Cell cycle organisation > mitosis and meiosis > meiotic recombination > meiotic crossover > class II interference-insensitive crossover pathway > MUS81-independent pathway > endonuclease (FAN1) (2):
C08p05140 A08p04770

Cell cycle organisation > mitosis and meiosis > meiotic recombination > meiotic crossover > class II interference-insensitive crossover pathway > MUS81-independent pathway > meiotic crossover formation factor (FANCD2) (1):
- A08p11580

Cell cycle organisation > mitosis and meiosis > meiotic recombination > meiotic crossover > class II interference-insensitive crossover pathway > MUS81-independent pathway > crosslink repair helicase (HRQ1) (2):
- A10p28560
- C09p68840

Identifier: 13.3.5.5.2.2
Parent bin: Cell cycle organisation > mitosis and meiosis > meiotic recombination > meiotic crossover > class II interference-insensitive crossover pathway
Child terms with annotated genes: Cell cycle organisation > mitosis and meiosis > meiotic recombination > meiotic crossover > class II interference-insensitive crossover pathway > MUS81-independent pathway > endonuclease (FAN1) (2); Cell cycle organisation > mitosis and meiosis > meiotic recombination > meiotic crossover > class II interference-insensitive crossover pathway > MUS81-independent pathway > meiotic crossover formation factor (FANCD2) (1); Cell cycle organisation > mitosis and meiosis > meiotic recombination > meiotic crossover > class II interference-insensitive crossover pathway > MUS81-independent pathway > crosslink repair helicase (HRQ1) (2)
